Organism: Desulfosporosinus orientis DSM 765. Proteins placed by automatic annotation (unreviewed entries).

Sub-pathway: L-leucine from 3-methyl-2-oxobutanoate
Step 1 of 4: 2-isopropylmalate synthase (EC 2.3.3.13). Genes: leuA (Desor_4570, G7WC01), leuA (Desor_3542, G7WH11)
  3-methyl-2-oxobutanoate + acetyl-CoA + H2O = (2S)-2-isopropylmalate + CoA + H(+) [RHEA:21524]
Step 2 of 4: 3-isopropylmalate dehydratase (EC 4.2.1.33). Genes: leuD (Desor_0454, G7W7U3), leuC (Desor_4762, G7WG72)
  (2R,3S)-3-isopropylmalate = (2S)-2-isopropylmalate [RHEA:32287]
Step 3 of 4: 3-isopropylmalate dehydrogenase (EC 1.1.1.85). Genes: leuB (Desor_3541, G7WH10)
  (2R,3S)-3-isopropylmalate + NAD(+) = 4-methyl-2-oxopentanoate + CO2 + NADH [RHEA:32271]
Step 4 of 4: branched-chain-amino-acid transaminase (EC 2.6.1.42). Genes: ilvE (Desor_3546, G7WH15)
  L-leucine + 2-oxoglutarate = 4-methyl-2-oxopentanoate + L-glutamate [RHEA:18321]
  L-isoleucine + 2-oxoglutarate = (S)-3-methyl-2-oxopentanoate + L-glutamate [RHEA:24801]
  L-valine + 2-oxoglutarate = 3-methyl-2-oxobutanoate + L-glutamate [RHEA:24813]
Step 4 of 4: branched-chain-amino-acid transaminase (EC 2.6.1.42). Genes: Desor_1461 (G7WAQ7)
  L-isoleucine + 2-oxoglutarate = (S)-3-methyl-2-oxopentanoate + L-glutamate [RHEA:24801]
  L-leucine + 2-oxoglutarate = 4-methyl-2-oxopentanoate + L-glutamate [RHEA:18321]
  L-valine + 2-oxoglutarate = 3-methyl-2-oxobutanoate + L-glutamate [RHEA:24813]

Pathway: L-leucine biosynthesis (amino-acid biosynthesis) in Desulfosporosinus orientis DSM 765.
